Selenocompound metabolism - Daphnia magna (water flea)
KEGG pathway dmk00450
Organism: Daphnia magna (water flea) (Eukaryotes > Animals > other Arthropods > Crustaceans)
Derived from the reference map by orthology, which does not show that the pathway is active here.
Class: Metabolism > Metabolism of other amino acids

## Reactions
* L-Selenocysteine => L-Alanine + Hydrogen selenide. L-Selenocysteine + Reduced acceptor <=> Hydrogen selenide + L-Alanine + Acceptor (R03599, EC 4.4.1.16). Catalysed by selenocysteine lyase: 116919047.
* Hydrogen selenide => Selenophosphoric acid. ATP + Hydrogen selenide + H2O <=> AMP + Selenophosphoric acid + Orthophosphate (R03595, EC 2.7.9.3). Catalysed by selenide, water dikinase: 116928929, 123466259.
* O-Phosphoseryl-tRNA(Sec) + Selenophosphoric acid => L-Selenocysteinyl-tRNA(Sec). O-Phosphoseryl-tRNA(Sec) + Selenophosphoric acid + H2O <=> L-Selenocysteinyl-tRNA(Sec) + 2 Orthophosphate (R08224, EC 2.9.1.2). Catalysed by O-phospho-L-seryl-tRNASec:L-selenocysteinyl-tRNA synthase: 116921475.
* Selenate => Adenylyl selenate. ATP + Selenate <=> Diphosphate + Adenylyl selenate (R04929, EC 2.7.7.4). Catalysed by 3'-phosphoadenosine 5'-phosphosulfate synthase: 116922441, 116922445, 116923539.
* Se-Methyl-L-selenocysteine => Methaneselenol. Se-Methyl-L-selenocysteine + H2O <=> Pyruvate + Ammonia + Methaneselenol (R09366, EC 4.4.1.1, 4.4.1.13). Catalysed by kynurenine---oxoglutarate transaminase / cysteine-S-conjugate beta-lyase / glutamine---phenylpyruvate transaminase: Kyat (116929659); cystathionine gamma-lyase: 116917273, 116917283.
* Se-Methyl-L-selenocysteine => Methylselenopyruvate. Se-Methyl-L-selenocysteine + 4-Methylthio-2-oxobutanoic acid <=> Methylselenopyruvate + L-Methionine (R09373, EC 2.6.1.-). Catalysed by kynurenine---oxoglutarate transaminase / cysteine-S-conjugate beta-lyase / glutamine---phenylpyruvate transaminase: Kyat.
* L-Selenocystathionine => Selenohomocysteine. L-Selenocystathionine + H2O <=> Selenohomocysteine + Ammonia + Pyruvate (R04941, EC 4.4.1.13). Catalysed by kynurenine---oxoglutarate transaminase / cysteine-S-conjugate beta-lyase / glutamine---phenylpyruvate transaminase: Kyat.
* Selenohomocysteine => L-Selenomethionine. Selenohomocysteine + 5-Methyltetrahydropteroyltri-L-glutamate <=> L-Selenomethionine + Tetrahydropteroyltri-L-glutamate (R09365, EC 2.1.1.13). Catalysed by 5-methyltetrahydrofolate--homocysteine methyltransferase: 116934370.
* L-Selenomethionine => Methaneselenol. L-Selenomethionine + H2O <=> Methaneselenol + Ammonia + 2-Oxobutanoate (R04770, EC 4.4.1.1). Catalysed by cystathionine gamma-lyase: 116917273, 116917283.
* L-Selenomethionine => Selenomethionyl-tRNA(Met). ATP + L-Selenomethionine + tRNA(Met) <=> AMP + Diphosphate + Selenomethionyl-tRNA(Met) (R04773, EC 6.1.1.10). Catalysed by methionyl-tRNA synthetase: MetRS (116927543).
* Selenite => Hydrogen selenide. Hydrogen selenide + 3 NADP+ + 3 H2O <=> Selenite + 3 NADPH + 5 H+ (R03596, EC 1.8.1.9). Catalysed by thioredoxin reductase (NADPH): Trxr1 (116930344).
* L-Seryl-tRNA(Sec) => O-Phosphoseryl-tRNA(Sec). L-Seryl-tRNA(Sec) + ATP <=> O-Phosphoseryl-tRNA(Sec) + ADP (R08223, EC 2.7.1.164). Catalysed by O-phosphoseryl-tRNA(Sec) kinase: Pstk (116917105).
* Methylselenic acid => Methaneselenol. 2 NADPH + 2 H+ + Methylselenic acid <=> 2 NADP+ + 2 H2O + Methaneselenol (R09372, EC 1.8.1.9). Catalysed by thioredoxin reductase (NADPH): Trxr1.
